Methane metabolism - Anaplasma phagocytophilum HZ
KEGG pathway aph00680
Organism: Anaplasma phagocytophilum HZ (Prokaryotes > Bacteria > Alphaproteobacteria > Anaplasma)
Genes are placed on KEGG's reference pathway by orthology. The organism may not use every step.
Class: Metabolism > Energy metabolism

## Reactions
Glycine => L-Serine. 5,10-Methylenetetrahydrofolate + Glycine + H2O <=> Tetrahydrofolate + L-Serine (R00945, EC 2.1.2.1). Catalysed by glycine hydroxymethyltransferase: glyA (APH_0154).
2-Phospho-D-glycerate <=> Phosphoenolpyruvate. 2-Phospho-D-glycerate <=> Phosphoenolpyruvate + H2O (R00658, EC 4.2.1.11). Catalysed by enolase 1/2/3: eno (APH_0695).
Oxaloacetate => (S)-Malate. (S)-Malate + NAD+ <=> Oxaloacetate + NADH + H+ (R00342, EC 1.1.1.37). Catalysed by malate dehydrogenase: mdh (APH_0629).
(2R)-3-Sulfolactate => 3-Sulfopyruvate. (2R)-3-Sulfolactate + NAD+ <=> 3-Sulfopyruvate + NADH + H+ (R07136, EC 1.1.1.37). Catalysed by malate dehydrogenase: mdh.
Glycerone phosphate <=> D-Fructose 1,6-bisphosphate. D-Fructose 1,6-bisphosphate <=> Glycerone phosphate + D-Glyceraldehyde 3-phosphate (R01068, EC 4.1.2.13). Catalysed by fructose-bisphosphate aldolase, class I: fba (APH_1258).
D-Fructose 1,6-bisphosphate => D-Fructose 6-phosphate. D-Fructose 1,6-bisphosphate + H2O <=> D-Fructose 6-phosphate + Orthophosphate (R00762, EC 3.1.3.11). Catalysed by fructose-1,6-bisphosphatase II: glpX (APH_0222).
L-Serine => 5,10-Methylenetetrahydromethanopterin. L-Serine + 5,6,7,8-Tetrahydromethanopterin <=> 5,10-Methylenetetrahydromethanopterin + Glycine + H2O (R09099, EC 2.1.2.1). Catalysed by glycine hydroxymethyltransferase: glyA.
2-Phospho-D-glycerate <=> 3-Phospho-D-glycerate (R01518, EC 5.4.2.12). Catalysed by 2,3-bisphosphoglycerate-independent phosphoglycerate mutase: gpmI (APH_0389).
